Ubiquinone and other terpenoid-quinone biosynthesis in Eggerthella lenta 16A
Subsystem of AGORA2 Eggerthella lenta 16A, a genome-scale metabolic model of Eggerthella lenta 16A, version 2.01. It holds 24 reactions and 10 genes.

1. Chorismate pyruvate lyase, EC 4.1.3.40
   chorismate → 4-hydroxybenzoate + Pyruvate  (cytosol)
   MetaNetX MNXR1161

2. Hydroxybenzoate octaprenyltransferase, EC 2.5.1.39
   4-hydroxybenzoate + all-trans-Octaprenyl diphosphate → 3-Octaprenyl-4-hydroxybenzoate + Diphosphate  (cytosol)
   MetaNetX MNXR55621

3. Octaprenyl-hydroxybenzoate decarboxylase, EC 4.1.1.-
   3-Octaprenyl-4-hydroxybenzoate + proton → 2-Octaprenylphenol + Carbon dioxide  (cytosol)
   MetaNetX MNXR3978

4. 2-Octaprenylphenol hydroxylase (anaerobic)
   2-Octaprenylphenol + 2 ATP + 3 Water + Nicotinamide adenine dinucleotide → 2-Octaprenyl-6-hydroxyphenol + 2 ADP + 3 proton + Nicotinamide adenine dinucleotide - reduced + 2 hydrogenphosphate  (cytosol)
   MetaNetX MNXR3981

5. 2-octaprenyl-6-hydroxyphenol methylase, EC 2.1.1.222, 2.1.1.64
   2-Octaprenyl-6-hydroxyphenol + S-Adenosyl-L-methionine → 2-Octaprenyl-6-methoxyphenol + S-Adenosyl-L-homocysteine + proton  (cytosol)
   MetaNetX MNXR3953

6. 2-octaprenyl-6-methoxyphenol hydroxylase (anaerobic), EC 1.14.13.-
   2-Octaprenyl-6-methoxyphenol + 2 ATP + 3 Water + Nicotinamide adenine dinucleotide → 2-Octaprenyl-6-methoxy-1,4-benzoquinol + 2 ADP + 3 proton + Nicotinamide adenine dinucleotide - reduced + 2 hydrogenphosphate  (cytosol)

7. 2-Octaprenyl-6-methoxy-benzoquinol methylase, EC 2.1.1.201
   2-Octaprenyl-6-methoxy-1,4-benzoquinol + S-Adenosyl-L-methionine → 2-Octaprenyl-3-methyl-6-methoxy- 1,4-benzoquinol + S-Adenosyl-L-homocysteine + proton  (cytosol)
   MetaNetX MNXR69584

8. 2-Octaprenyl-3-methyl-6-methoxy-1,4-benzoquinol hydroxylase (anaerobic), EC 1.14.13.-
   2-Octaprenyl-3-methyl-6-methoxy- 1,4-benzoquinol + 2 ATP + 3 Water + Nicotinamide adenine dinucleotide → 2-Octaprenyl-3-methyl-5-hydroxy-6-methoxy-1,4-benzoquinol + 2 ADP + 3 proton + Nicotinamide adenine dinucleotide - reduced + 2 hydrogenphosphate  (cytosol)
   MetaNetX MNXR69587

9. 3-Dimethylubiquinonol 3-methyltransferase, EC 2.1.1.64
   2-Octaprenyl-3-methyl-5-hydroxy-6-methoxy-1,4-benzoquinol + S-Adenosyl-L-methionine → S-Adenosyl-L-homocysteine + proton + Ubiquinol-8  (cytosol)
   MetaNetX MNXR1632

10. S-adenosylmethione,2-demthylmenaquinone methyltransferase (menaquinone 7)
   S-Adenosyl-L-homocysteine + Menaquinol 7 + Nicotinamide adenine dinucleotide phosphate → 2-Demethylmenaquinone 7 + S-Adenosyl-L-methionine + Nicotinamide adenine dinucleotide phosphate - reduced  (cytosol)
   MetaNetX MNXR93929

11. 1,4-dihydroxy-2-naphthoate polyprenyltransferase, EC 2.5.1.74
   2-Demethylmenaquinone 7 + Carbon dioxide + Nicotinamide adenine dinucleotide - reduced + Diphosphate → 1,4-Dihydroxy-2-naphthoate + all-trans-Heptaprenyl diphosphate + Nicotinamide adenine dinucleotide  (cytosol)
   MetaNetX MNXR79883

12. 1,4-dihydroxy-2-naphthoate octaprenyltransferase
   1,4-Dihydroxy-2-naphthoate + all-trans-Octaprenyl diphosphate → 2-Demethylmenaquinone 8 + Carbon dioxide + proton + Diphosphate  (cytosol)

13. S-adenosylmethione:2-demthylmenaquinone methyltransferase (menaquinone 8)
   2-Demethylmenaquinone 8 + S-Adenosyl-L-methionine ⇌ S-Adenosyl-L-homocysteine + proton + Menaquinone 8  (cytosol)
   MetaNetX MNXR68360

14. 1,4-dihydroxy-2-naphthoate octaprenyltransferase, EC 2.5.1.74
   1,4-Dihydroxy-2-naphthoate + proton + all-trans-Octaprenyl diphosphate → 2-Demethylmenaquinol 8 + Carbon dioxide + Diphosphate  (cytosol)
   MetaNetX MNXR55224

15. S-adenosylmethione:2-demthylmenaquinole methyltransferase (menaquinone 8), EC 2.1.1.163
   2-Demethylmenaquinol 8 + S-Adenosyl-L-methionine → S-Adenosyl-L-homocysteine + proton + Menaquinol 8  (cytosol)
   MetaNetX MNXR710

16. 2 succinyl 6 hydroxy 2 4 cyclohexadiene 1 carboxylate synthase, EC 4.2.99.20, 2.2.1.9
   2-Oxoglutarate + proton + Isochorismate ⇌ 2-Succinyl-6-hydroxy-2,4-cyclohexadiene-1-carboxylate + Carbon dioxide + Pyruvate  (cytosol)
   MetaNetX MNXR27537

17. O-succinylbenzoate-CoA synthase, EC 4.2.1.-
   2-Succinyl-6-hydroxy-2,4-cyclohexadiene-1-carboxylate → Water + o-Succinylbenzoate  (cytosol)
   MetaNetX MNXR4945

18. o-succinylbenzoate-CoA ligase, EC 6.2.1.26
   ATP + Coenzyme A + o-Succinylbenzoate → AMP + Diphosphate + O-Succinylbenzoyl-CoA  (cytosol)
   Genes: Eggerthella_lenta_16A.CDS.1179 or Eggerthella_lenta_16A.CDS.1179_CDS
   MetaNetX MNXR4944

19. 1,4-dihydroxy-2-naphthoyl-CoA synthase
   proton + O-Succinylbenzoyl-CoA → 1,4-Dihydroxy-2-naphthoyl-CoA + Water  (cytosol)
   Genes: Eggerthella_lenta_16A.CDS.1178 or Eggerthella_lenta_16A.CDS.1178_CDS

20. 1,4-dihydroxy-2-naphthoyl-CoA hydrolase
   1,4-Dihydroxy-2-naphthoyl-CoA + Water → Coenzyme A + 1,4-Dihydroxy-2-naphthoate + proton  (cytosol)

21. naphthoate synthase, EC 4.1.3.36
   O-Succinylbenzoyl-CoA → Coenzyme A + 1,4-Dihydroxy-2-naphthoate  (cytosol)
   Genes: Eggerthella_lenta_16A.CDS.1178 or Eggerthella_lenta_16A.CDS.1178_CDS
   MetaNetX MNXR3857

22. isochorismate synthase, EC 5.4.99.6
   chorismate ⇌ Isochorismate  (cytosol)
   Genes: (Eggerthella_lenta_16A.CDS.1173 or Eggerthella_lenta_16A.CDS.1173_CDS) or (Eggerthella_lenta_16A.CDS.1173_CDS or Eggerthella_lenta_16A.CDS.1173) or (Eggerthella_lenta_16A.CDS.1173 or Eggerthella_lenta_16A.CDS.1173_CDS)
   MetaNetX MNXR3070

23. 2-succinyl-5-enolpyruvyl-6-hydroxy-3-cyclohexene-1-carboxylic-acid synthase, EC 2.2.1.9
   2-Oxoglutarate + proton + Isochorismate → 2-Succinyl-5-enolpyruvyl-6-hydroxy-3-cyclohexene-1-carboxylate + Carbon dioxide  (cytosol)
   Genes: Eggerthella_lenta_16A.CDS.1174_CDS or Eggerthella_lenta_16A.CDS.1174
   MetaNetX MNXR57284

24. 2-succinyl-6-hydroxy-2,4-cyclohexadiene-1-carboxylate synthase, EC 4.2.99.20
   2-Succinyl-5-enolpyruvyl-6-hydroxy-3-cyclohexene-1-carboxylate → 2-Succinyl-6-hydroxy-2,4-cyclohexadiene-1-carboxylate + Pyruvate  (cytosol)
   Genes: Eggerthella_lenta_16A.CDS.1175 or Eggerthella_lenta_16A.CDS.1175_CDS
   MetaNetX MNXR57288